Pathway: O-Antigen nucleotide sugar biosynthesis - Vagococcus luciliae
KEGG pathway vlc00541
Organism: Vagococcus luciliae (Prokaryotes > Bacteria > Bacilli > Vagococcus)
Genes are placed on KEGG's reference pathway by orthology. The organism may not use every step.
Class: Metabolism > Glycan biosynthesis and metabolism

## Reactions
  UDP-N-acetyl-alpha-D-glucosamine => UDP-2-acetamido-4-dehydro-2,6-dideoxyglucose. UDP-N-acetyl-alpha-D-glucosamine <=> UDP-2-acetamido-4-dehydro-2,6-dideoxyglucose + H2O (R10266, EC 4.2.1.135). Catalysed by UDP-N-acetylglucosamine 4,6-dehydratase: pglF (G314FT_20700).
  UDP-glucose => UDP-glucuronate. UDP-glucose + H2O + 2 NAD+ <=> UDP-glucuronate + 2 NADH + 2 H+ (R00286, EC 1.1.1.22). Catalysed by UDPglucose 6-dehydrogenase: ugd (G314FT_20620).
  UDP-N-acetyl-alpha-D-glucosamine <=> UDP-N-acetyl-D-mannosamine (R00420, EC 5.1.3.14). Catalysed by UDP-N-acetylglucosamine 2-epimerase (non-hydrolysing): mnaA (G314FT_11100).
  N-Acetylneuraminate => N-Acetyl-D-mannosamine. N-Acetylneuraminate <=> N-Acetyl-D-mannosamine + Pyruvate (R01811, EC 4.1.3.3). Catalysed by N-acetylneuraminate lyase: nanA (G314FT_08010).
  D-Glucose 1-phosphate <=> UDP-glucose. UTP + D-Glucose 1-phosphate <=> Diphosphate + UDP-glucose (R00289, EC 2.7.7.9). Catalysed by UTP--glucose-1-phosphate uridylyltransferase: gtaB (G314FT_12720).
  N-Acetyl-alpha-D-glucosamine 1-phosphate => UDP-N-acetyl-alpha-D-glucosamine. UTP + N-Acetyl-alpha-D-glucosamine 1-phosphate <=> Diphosphate + UDP-N-acetyl-alpha-D-glucosamine (R00416, EC 2.7.7.23). Catalysed by bifunctional UDP-N-acetylglucosamine pyrophosphorylase / glucosamine-1-phosphate N-acetyltransferase: glmU (G314FT_02020).
